One subsystem of EMBL GEMs Chloroflexus aurantiacus J 10 fl, a genome-scale metabolic model of Chloroflexus aurantiacus J 10 fl: 14 reactions and 15 genes.
The model file names no subsystems; reactions are grouped by the subsystem or pathway that their identifiers have in BiGG, VMH, KEGG or MetaCyc, so a group may be only a fragment of its pathway.

- ATP + Alpha-D-Ribose 5-phosphate <=> AMP + H+ + 5-Phospho-alpha-D-ribose 1-diphosphate in the cytosol. Phosphoribosylpyrophosphate synthetase (EC 2.7.6.1), encoded by YP_001635795.1.
- ATP + 5-Phospho-alpha-D-ribose 1-diphosphate => Diphosphate + 1-(5-Phosphoribosyl)-ATP in the cytosol. ATP phosphoribosyltransferase (EC 2.4.2.17), encoded by YP_001634880.1.
- H2O + 1-(5-Phosphoribosyl)-ATP => H+ + Diphosphate + 1-(5-Phosphoribosyl)-AMP in the cytosol. Phosphoribosyl-ATP pyrophosphatase (EC 3.6.1.31), encoded by YP_001635658.1.
- H2O + 1-(5-Phosphoribosyl)-AMP => 1-(5-Phosphoribosyl)-5-[(5-phosphoribosylamino)methylideneamino]imidazole-4-carboxamide in the cytosol. Phosphoribosyl-AMP cyclohydrolase (EC 3.5.4.19), encoded by YP_001635658.1.
- 1-(5-Phosphoribosyl)-5-[(5-phosphoribosylamino)methylideneamino]imidazole-4-carboxamide <=> 5-[(5-phospho-1-deoxyribulos-1-ylamino)methylideneamino]-1-(5-phosphoribosyl)imidazole-4-carboxamide in the cytosol. 1-(5-phosphoribosyl)-5-[(5-phosphoribosylamino)methylideneamino)imidazole-4-carboxamide isomerase (EC 5.3.1.16), encoded by YP_001633984.1.
- L-Glutamine + 5-[(5-phospho-1-deoxyribulos-1-ylamino)methylideneamino]-1-(5-phosphoribosyl)imidazole-4-carboxamide => 5-Amino-1-(5-Phospho-D-ribosyl)imidazole-4-carboxamide + D-erythro-1-(Imidazol-4-yl)glycerol 3-phosphate + L-Glutamate + H+ in the cytosol. Imidazole-glycerol-3-phosphate synthase (EC 4.1.3.-), encoded by YP_001635436.1 or (YP_001633983.1 and YP_001635436.1).
- D-erythro-1-(Imidazol-4-yl)glycerol 3-phosphate => H2O + 3-(Imidazol-4-yl)-2-oxopropyl phosphate in the cytosol. Imidazoleglycerol-phosphate dehydratase (EC 4.2.1.19), encoded by YP_001635539.1.
- L-Glutamate + 3-(Imidazol-4-yl)-2-oxopropyl phosphate => 2-Oxoglutarate + L-Histidinol phosphate in the cytosol. Histidinol-phosphate transaminase (EC 2.6.1.9), encoded by YP_001634791.1.
- H2O + L-Histidinol phosphate => L-Histidinol + Phosphate in the cytosol. Histidinol-phosphatase (EC 3.1.3.15), encoded by YP_001635539.1 or YP_001636310.1 or YP_001637318.1.
- H2O + L-Histidinol + 2 NAD+ => 3 H+ + L-Histidine + 2 NADH in the cytosol. Histidinol dehydrogenase (EC 1.1.1.23), encoded by YP_001636288.1.
- L-Histidine => Ammonium + Urocanate in the cytosol. Histidase r (EC 4.3.1.3), encoded by YP_001634595.1.
- H2O + Urocanate => 4-Imidazolone-5-propanoate in the cytosol. Urocanase (EC 4.2.1.49), encoded by YP_001634597.1.
- H2O + 4-Imidazolone-5-propanoate => H+ + N-Formimidoyl-L-glutamate in the cytosol. Imidazolonepropionase (EC 3.5.2.7), encoded by YP_001634596.1.
- H+ + H2O + N-Formimidoyl-L-glutamate => L-Glutamate + Formamide in the cytosol. Formimidoylglutamase (EC 3.5.3.8), encoded by YP_001637379.1.

Genes: YP_001634880.1, YP_001637379.1, YP_001634595.1, YP_001636288.1, YP_001635539.1, YP_001636310.1, YP_001637318.1, YP_001634791.1, YP_001635436.1, YP_001633983.1, YP_001634596.1, YP_001635658.1, YP_001633984.1, YP_001635795.1, YP_001634597.1

Subsystem: Histidine metabolism